Lus10005419.g targets
Linum usitatissimum, PlantRegMap

Targets with a motif in a conserved element (43):
Lus10006392.g, Lus10018628.g, Lus10041647.g, Lus10006579.g, Lus10007738.g, Lus10027778.g, Lus10042730.g, Lus10014655.g, Lus10034965.g, Lus10032189.g, Lus10041045.g, Lus10007090.g, Lus10042223.g, Lus10036602.g, Lus10025090.g, Lus10004955.g, Lus10017775.g, Lus10021127.g, Lus10017360.g, Lus10003399.g, Lus10003652.g, Lus10036226.g, Lus10002369.g, Lus10020186.g, Lus10022015.g,
Lus10008404.g, Lus10018684.g, Lus10005219.g, Lus10030700.g, Lus10035819.g, Lus10008103.g, Lus10017060.g, Lus10018139.g, Lus10001406.g, Lus10037723.g, Lus10019017.g, Lus10026274.g, Lus10028214.g, Lus10006178.g, Lus10042557.g, Lus10014073.g, Lus10032411.g, Lus10023417.g
